DUMP biosynthesis in Machaerirhynchus nigripectus

Class: Pyrimidine metabolism. Proteins placed by automatic annotation (unreviewed entries).

Sub-pathway: dUMP from dCTP (dUTP route)
Step 2 of 2: dUTP diphosphatase (EC 3.6.1.23). Genes: Dut (MACNIG_R12986, A0A7K6J6Z5)
  dUTP + H2O = dUMP + diphosphate + H(+) [RHEA:10248]
